One subsystem of 2341080.3 (emmamglass/ProbioticsAndWomensHealth), a genome-scale metabolic model of Mycobacterium pseudokansasii: 9 reactions and 18 genes.
The model file names no subsystems; reactions are grouped by the subsystem or pathway that their identifiers have in BiGG, VMH, KEGG or MetaCyc, so a group may be only a fragment of its pathway.
Identifiers like mkn:MKAN_11940 are KEGG genes, often of other species, which seem to stand in for this genome's matching genes.

1. (E)-Glutaconate CoA-transferase, EC 2.8.3.12
   (S)-2-Hydroxyglutarate + Acetyl-CoA <=> 2-Hydroxyglutaryl-CoA + Acetate  (cytosol)
   Genes: mkn:MKAN_11940 or sini:GT972_08450

2. RXN-8889, EC 2.8.3.-
   4-Hydroxybutanoate + Acetyl-CoA <=> 4-Hydroxybutyryl-CoA + Acetate  (cytosol)
   Genes: dal:Dalk_4382 or arf:AR1Y2_2846

3. (S,S)-Butane-2,3-diol:NAD+ oxidoreductase, EC 1.1.1.76
   (S,S)-2,3-Butanediol + NAD <=> NADH + H+ + ACTN  (cytosol)
   Genes: sphr:BSY17_3782 or nov:TQ38_027075 or scw:TU94_03715 or ais:BUW96_28260 or mmae:MMARE11_25110 or mtim:DIR46_04435 or pset:THL1_4406

4. Acetoin:NAD+ oxidoreductase, EC 1.1.1.-, 1.1.1.304, 1.1.1.5
   ACTN + NAD <=> DTYL + NADH + H+  (cytosol)
   Genes: sphr:BSY17_3782 or nov:TQ38_027075 or scw:TU94_03715 or ais:BUW96_28260 or mmae:MMARE11_25110 or mtim:DIR46_04435 or pset:THL1_4406

5. (R)-Acetoin:NAD+ oxidoreductase, EC 1.1.1.303
   (-)-acetoin + NAD <=> NADH + H+ + DTYL  (cytosol)
   Genes: scw:TU94_03715 or mhyd:GTQ55_06805 or magq:MGMAQ_3692

6. (R,R)-Butane-2,3-diol:NAD+ oxidoreductase, EC 1.1.1.4
   BDOH + NAD <=> NADH + H+ + ACTN  (cytosol)
   Genes: scw:TU94_03715 or mhyd:GTQ55_06805 or magq:MGMAQ_3692

7. butanal dehydrogenase, EC 1.2.1.10, 1.2.1.57, 1.2.1.87
   Butanal + NAD + CoA <=> NADH + H+ + Butyryl-CoA  (cytosol)
   Genes: mll:B1R94_19670 or mnv:MNVI_12170 or mkn:MKAN_22935

8. Butanoyl-Coa:Phosphate Butanoyltransferase, EC 2.3.1.19
   Phosphate + Butyryl-CoA <=> Butanoylphosphate + CoA  (cytosol)
   Genes: gbm:Gbem_3151

9. (R)-Malate:NAD+ oxidoreductase (decarboxylating), EC 1.1.1.83
   D-Malate + NAD <=> NADH + CO2 + Pyruvate  (cytosol)
   Genes: mkn:MKAN_11460

Genes: mkn:MKAN_11940, sini:GT972_08450, sphr:BSY17_3782, nov:TQ38_027075, scw:TU94_03715, ais:BUW96_28260, mmae:MMARE11_25110, mtim:DIR46_04435, pset:THL1_4406, dal:Dalk_4382, arf:AR1Y2_2846, mll:B1R94_19670, mnv:MNVI_12170, mkn:MKAN_22935, mhyd:GTQ55_06805, magq:MGMAQ_3692, mkn:MKAN_11460, gbm:Gbem_3151

Subsystem: Butanoate metabolism